# Sulfur relay system - Geomonas paludis
KEGG pathway gpl04122
Organism: Geomonas paludis (Prokaryotes > Bacteria > Thermodesulfobacteriota > Geomonas)
Projected from a reference pathway through KEGG orthologs, so not all of it need apply to this organism.
Class: Genetic Information Processing > Folding, sorting and degradation

Ubiquitin and ubiquitin-like proteins (Ubls) are signalling messengers that control many cellular functions, such as cell proliferation, apoptosis, and DNA repair. It is suggested that Ub-protein modification evolved from prokaryotic sulfurtransfer systems. Molybdenum cofactor (Moco) and thiamin are sulfur-containing cofactors whose biosynthesis includes a key sulfur transfer step that uses unique sulfur carrier proteins, MoaD and ThiS. Ubiquitin, MoaD, and ThiS are all structurally related proteins whose C-termini are activated through adenylation by homologous E1-like enzymes. s2T biosynthesis may share similar chemistry with Moco and thiamin synthesis. In Saccharomyces cerevisiae, Urm1 and Uba4 function as part of a ubl protein conjugation system, though they have sequence homology to bacterial sulfur-transfer enzymes and the ability to function in sulfur transfer.

Interactions and regulation (reference wiring, genes placed by orthology)
- nifS/M1B72_09920 [iscS] activates M1B72_08825 [TST].

Genes
- nifS (M1B72_07735): cysteine desulfurase NifS [K04487; EC 2.8.1.7]
- M1B72_09920: cysteine desulfurase [K04487; EC 2.8.1.7]
- M1B72_08825: rhodanese-like domain-containing protein [K01011; EC 2.8.1.1, 2.8.1.2]
- mnmA (M1B72_11995): tRNA 2-thiouridine(34) synthase MnmA [K00566; EC 2.8.1.13]
- mnmA (M1B72_16545): tRNA 2-thiouridine(34) synthase MnmA [K00566; EC 2.8.1.13]
- moaA (M1B72_06480): GTP 3',8-cyclase MoaA [K03639; EC 4.1.99.22]
- moaA (M1B72_10325): GTP 3',8-cyclase MoaA [K03639; EC 4.1.99.22]
- moaC (M1B72_10315): cyclic pyranopterin monophosphate synthase MoaC [K03637; EC 4.6.1.17]
- thiS (M1B72_11970): sulfur carrier protein ThiS [K03154]
- thiS (M1B72_18420): sulfur carrier protein ThiS [K03154]
- M1B72_11980: M67 family metallopeptidase [K21140; EC 3.13.1.6]
